Organism: Rattus norvegicus (translated from human by orthology)

Regulation collected from pathway and interaction resources:
E2f4 regulates transcription of [this gene product] [HTRIdb; PMID 17531812]

Target: A6HF86
Identifier: A6HF86